# Monobactam biosynthesis - Glutamicibacter nicotianae
KEGG pathway gnc00261
Organism: Glutamicibacter nicotianae (Prokaryotes > Bacteria > Actinomycetota > Glutamicibacter)
Derived from the reference map by orthology, which does not show that the pathway is active here.
Class: Metabolism > Biosynthesis of other secondary metabolites

[Reactions]
* L-Aspartate => 4-Phospho-L-aspartate. ATP + L-Aspartate <=> ADP + 4-Phospho-L-aspartate (R00480, EC 2.7.2.4). Catalysed by aspartate kinase: QQS42_01620.
* Sulfate => Adenylyl sulfate. ATP + Sulfate <=> Diphosphate + Adenylyl sulfate (R00529, EC 2.7.7.4). Catalysed by sulfate adenylyltransferase subunit 1: QQS42_09260; sulfate adenylyltransferase subunit 2: cysD (QQS42_09265).
* Pyruvate + L-Aspartate 4-semialdehyde => (2S,4S)-4-Hydroxy-2,3,4,5-tetrahydrodipicolinate. L-Aspartate 4-semialdehyde + Pyruvate <=> (2S,4S)-4-Hydroxy-2,3,4,5-tetrahydrodipicolinate + H2O (R10147, EC 4.3.3.7). Catalysed by 4-hydroxy-tetrahydrodipicolinate synthase: dapA (QQS42_05400), QQS42_08100.
* (2S,4S)-4-Hydroxy-2,3,4,5-tetrahydrodipicolinate => 2,3,4,5-Tetrahydrodipicolinate. 2,3,4,5-Tetrahydrodipicolinate + NAD+ + H2O <=> (2S,4S)-4-Hydroxy-2,3,4,5-tetrahydrodipicolinate + NADH + H+ (R04198, EC 1.17.1.8). Catalysed by 4-hydroxy-tetrahydrodipicolinate reductase: dapB (QQS42_05385).
* (2S,4S)-4-Hydroxy-2,3,4,5-tetrahydrodipicolinate => 2,3,4,5-Tetrahydrodipicolinate. 2,3,4,5-Tetrahydrodipicolinate + NADP+ + H2O <=> (2S,4S)-4-Hydroxy-2,3,4,5-tetrahydrodipicolinate + NADPH + H+ (R04199, EC 1.17.1.8). Catalysed by 4-hydroxy-tetrahydrodipicolinate reductase: dapB.

[Other genes on the map]
* asd (QQS42_12025): aspartate-semialdehyde dehydrogenase [K00133; EC 1.2.1.11]
